One subsystem of EMBL GEMs Paenibacillus popilliae ATCC 14706, a genome-scale metabolic model of Paenibacillus popilliae ATCC 14706: 5 reactions and 2 genes.
The model file names no subsystems; reactions are grouped by the subsystem or pathway that their identifiers have in BiGG, VMH, KEGG or MetaCyc, so a group may be only a fragment of its pathway.

1. 5 deoxyribos 5 ylhomocysteinase, EC 4.4.1.21
   H2O + S-Ribosyl-L-homocysteine => L-Homocysteine + D-Ribose  (cytosol)

2. O succinylhomoserine lyase  methanethiol, EC 4.2.99.9
   O-Succinyl-L-homoserine + Methanethiol => H+ + L-Methionine + Succinate  (cytosol)
   Genes: WP_006286203.1

3. L methionine S oxide reductase  H2O2
   Hydrogen peroxide + L-Methionine => H2O + L Methionine S oxide  (cytosol)
   Genes: WP_006287169.1

4. L methionine S oxide reductase  trdrd, EC 1.8.4.13, 1.8.4.14
   Reduced thioredoxin + L Methionine S oxide => H2O + L-Methionine + Oxidized thioredoxin  (cytosol)
   Genes: WP_006287169.1

5. Tryptophanase  L cysteine, EC 4.4.1.1, 4.4.1.28, 4.4.1.8
   L-Cysteine + H2O => H+ + Hydrogen sulfide + Ammonium + Pyruvate  (cytosol)
   Genes: WP_006286203.1

Genes: WP_006287169.1, WP_006286203.1

Subsystem: Amino acids and related molecules